# Pentose phosphate pathway - Halococcus dombrowskii
KEGG pathway hdo00030
Organism: Halococcus dombrowskii (Prokaryotes > Archaea > Methanobacteriota > Halococcus)
Derived from the reference map by orthology, which does not show that the pathway is active here.
Class: Metabolism > Carbohydrate metabolism

Semi-phosphorylative Entner-Doudoroff pathway, gluconate/galactonate => glycerate-3P (module M00633, partly present):
(1) D-Gluconic acid => 2-Dehydro-3-deoxy-D-gluconate. D-Gluconic acid <=> 2-Dehydro-3-deoxy-D-gluconate + H2O (R01538, EC 4.2.1.140). Catalysed by gluconate/galactonate dehydratase: MUK72_10685.
(2) 2-Dehydro-3-deoxy-D-gluconate => 2-Dehydro-3-deoxy-6-phospho-D-gluconate. ATP + 2-Dehydro-3-deoxy-D-gluconate <=> ADP + 2-Dehydro-3-deoxy-6-phospho-D-gluconate (R01541, EC 2.7.1.178, 2.7.1.45). Catalysed by 2-dehydro-3-deoxygluconokinase: MUK72_10670; 2-dehydro-3-deoxyglucono/galactono-kinase: MUK72_08015.
(3) 2-Dehydro-3-deoxy-6-phospho-D-gluconate <=> D-Glyceraldehyde 3-phosphate + Pyruvate. Reaction R05605. No gene is listed for this step.
(4) New starting compound: D-Galactonate => 2-Dehydro-3-deoxy-D-galactonate. D-Galactonate <=> 2-Dehydro-3-deoxy-D-galactonate + H2O (R03033, EC 4.2.1.140). Catalysed by gluconate/galactonate dehydratase: MUK72_10685.
(5) 2-Dehydro-3-deoxy-D-galactonate => 2-Dehydro-3-deoxy-6-phospho-D-galactonate. Reaction R03387. No gene is listed for this step.
(6) 2-Dehydro-3-deoxy-6-phospho-D-galactonate => D-Glyceraldehyde 3-phosphate. Reaction R01064. No gene is listed for this step.
(7) D-Glyceraldehyde 3-phosphate => 3-Phospho-D-glycerate. D-Glyceraldehyde 3-phosphate + NADP+ + H2O <=> 3-Phospho-D-glycerate + NADPH + H+ (R01058, EC 1.2.1.90). Catalysed by glyceraldehyde-3-phosphate dehydrogenase [NAD(P)+]: MUK72_07355. Alternatively: D-Glyceraldehyde 3-phosphate + NAD+ + H2O <=> 3-Phospho-D-glycerate + NADH + H+ (R10860, EC 1.2.1.90). Catalysed by glyceraldehyde-3-phosphate dehydrogenase [NAD(P)+]: MUK72_07355.

Pentose phosphate pathway, oxidative phase, glucose-6P => ribulose-5P (module M00006, partly present):
(1) beta-D-Glucose 6-phosphate => D-Glucono-1,5-lactone 6-phosphate. beta-D-Glucose 6-phosphate + NAD+ <=> D-Glucono-1,5-lactone 6-phosphate + NADH + H+ (R10907, EC 1.1.1.388). Catalysed by NAD+ dependent glucose-6-phosphate dehydrogenase: MUK72_03965.
(2) D-Glucono-1,5-lactone 6-phosphate => 6-Phospho-D-gluconate. Reaction R02035. No gene is listed for this step.
(3) 6-Phospho-D-gluconate => D-Ribulose 5-phosphate. 6-Phospho-D-gluconate + NADP+ <=> D-Ribulose 5-phosphate + CO2 + NADPH + H+ (R01528, EC 1.1.1.44). Catalysed by 6-phosphogluconate dehydrogenase: gnd (MUK72_08680), MUK72_12470. Alternatively: 6-Phospho-D-gluconate + NAD+ <=> D-Ribulose 5-phosphate + CO2 + NADH + H+ (R10221, EC 1.1.1.343). Catalysed by 6-phosphogluconate dehydrogenase: gnd, MUK72_12470.

Further reactions:
  D-Ribulose 5-phosphate <=> D-Ribose 5-phosphate. D-Ribose 5-phosphate <=> D-Ribulose 5-phosphate (R01056, EC 5.3.1.6). Catalysed by ribose 5-phosphate isomerase A: rpiA (MUK72_12465).
  D-Fructose 6-phosphate <=> alpha-D-Glucose 6-phosphate. alpha-D-Glucose 6-phosphate <=> D-Fructose 6-phosphate (R13199, EC 5.3.1.9). Catalysed by glucose-6-phosphate isomerase: MUK72_01320.
  alpha-D-Glucose 6-phosphate <=> beta-D-Glucose 6-phosphate (R02739, EC 5.3.1.9). Catalysed by glucose-6-phosphate isomerase: MUK72_01320.
  D-Fructose 1,6-bisphosphate <=> D-Glyceraldehyde 3-phosphate. D-Fructose 1,6-bisphosphate <=> Glycerone phosphate + D-Glyceraldehyde 3-phosphate (R01068, EC 4.1.2.13). Catalysed by fructose-bisphosphate aldolase, class I: MUK72_12320; fructose-bisphosphate aldolase / 2-amino-3,7-dideoxy-D-threo-hept-6-ulosonate synthase: MUK72_03645.
  D-Ribose 5-phosphate <=> 5-Phospho-alpha-D-ribose 1-diphosphate. ATP + D-Ribose 5-phosphate <=> AMP + 5-Phospho-alpha-D-ribose 1-diphosphate (R01049, EC 2.7.6.1). Catalysed by ribose-phosphate pyrophosphokinase: prs (MUK72_02790).
  D-Fructose 1,6-bisphosphate => D-Fructose 6-phosphate. D-Fructose 1,6-bisphosphate + H2O <=> D-Fructose 6-phosphate + Orthophosphate (R00762, EC 3.1.3.11). Catalysed by fructose-1,6-bisphosphatase I: MUK72_12315.
  alpha-D-Glucose 6-phosphate <=> beta-D-Fructose 6-phosphate (R02740, EC 5.3.1.9). Catalysed by glucose-6-phosphate isomerase: MUK72_01320.
  D-Glycerate => 2-Phospho-D-glycerate. D-Glycerate + ATP <=> 2-Phospho-D-glycerate + ADP (R08572, EC 2.7.1.165). Catalysed by glycerate 2-kinase: MUK72_06430.
  alpha-D-Ribose 1-phosphate <=> D-Ribose 5-phosphate (R01057, EC 5.4.2.2, 5.4.2.7). Catalysed by phosphomannomutase / phosphoglucomutase: glmM (MUK72_02800); phosphopentomutase: MUK72_12915.
  2-Deoxy-D-ribose 1-phosphate <=> 2-Deoxy-D-ribose 5-phosphate (R02749, EC 5.4.2.7). Catalysed by phosphopentomutase: MUK72_12915.
  2-Deoxy-D-ribose 5-phosphate <=> D-Glyceraldehyde 3-phosphate. 2-Deoxy-D-ribose 5-phosphate <=> D-Glyceraldehyde 3-phosphate + Acetaldehyde (R01066, EC 4.1.2.4). Catalysed by deoxyribose-phosphate aldolase: deoC (MUK72_02985).

Modules complete in this genome:
  PRPP biosynthesis, ribose-5P => PRPP (M00005)
